Organism: Streptomyces himalayensis subsp. aureolus. Proteins placed by automatic annotation (unreviewed entries).

Sub-pathway: L-ectoine from L-aspartate 4-semialdehyde
Step 1 of 3: diaminobutyrate--2-oxoglutarate transaminase (EC 2.6.1.76). Genes: ectB (H1V43_00420, A0A7W2CVH3)
  L-2,4-diaminobutanoate + 2-oxoglutarate = L-aspartate 4-semialdehyde + L-glutamate [RHEA:11160]
Step 2 of 3: diaminobutyrate acetyltransferase (EC 2.3.1.178). Genes: ectA (H1V43_00415, A0A7W2CVH2)
  L-2,4-diaminobutanoate + acetyl-CoA = (2S)-4-acetamido-2-aminobutanoate + CoA + H(+) [RHEA:16901]
Step 3 of 3: ectoine synthase (EC 4.2.1.108). Genes: ectC (H1V43_00425, A0A7W2CVK1)
  (2S)-4-acetamido-2-aminobutanoate = L-ectoine + H2O [RHEA:17281]

Pathway: ectoine biosynthesis (amine and polyamine biosynthesis) in Streptomyces himalayensis subsp. aureolus.
